# Photosynthesis > photophosphorylation > photosystem I > LHC-I complex > component LHCa5

Organism: Eragrostis curvula
Source: MapMan bin assignment (PLAZA 5.0)

Genes assigned to this bin (1):
- EJB05_20167

Identifier: 1.1.4.1.5
Parent bin: Photosynthesis > photophosphorylation > photosystem I > LHC-I complex
